# Protein modification > phosphorylation > TKL protein kinase superfamily > receptor-like protein kinase (RLCK-VI)

Organism: Selaginella moellendorffii
Source: MapMan bin assignment (PLAZA 5.0)

Genes assigned to this bin (3):
- SMO137G0015
- SMO356G0290
- SMO356G0517

Identifier: 18.4.1.36
Parent bin: Protein modification > phosphorylation > TKL protein kinase superfamily
